# DNA damage response > nucleotide excision repair (NER) > multi-functional TFIIh complex > core module > subunit TFB2

Organism: Digitaria exilis
Source: MapMan bin assignment (PLAZA 5.0)

Genes assigned to this bin (2):
- Dexi7A01G0023290
- Dexi7B01G0023930

Identifier: 14.6.3.2.5
Parent bin: DNA damage response > nucleotide excision repair (NER) > multi-functional TFIIh complex > core module
